Acylcarnitine 3-Hydroxytrideca-5,8-dienoylcarnitine (SMP0124123, PW125579)

Organism: Homo sapiens
Category: Metabolic

Summary:
3-Hydroxytrideca-5,8-dienoylcarnitine is an acylcarnitine. The general role of acylcarnitines is to transport acyl-groups, organic acids and fatty acids, from the cytoplasm into the mitochondria so that they can be broken down to produce energy. As part of this process, 3-hydroxytrideca-5,8-dienoic acid is first transported into the cell via the long-chain fatty acid transport protein 1 (FATP1). Once inside the cell it undergoes a reaction to form an acyl-CoA derivative called 3-hydroxytrideca-5,8-dienoyl-CoA. This reaction is facilitated by the long-chain fatty-acid CoA ligase 1 protein, which adds a CoA moiety to appropriate acyl groups. Many acyl-CoA groups will then further react with other zwitterionic compounds such as carnitine (to form acylcarnitines) and amino acids (to form acyl amides). The carnitine needed to form acylcarnitines inside the cell is transported into the cell by the organic cation/carnitine transporter 2. In forming an acylcarnitine derivative, 3-hydroxytrideca-5,8-dienoyl-CoA reacts with L-carnitine to form 3-hydroxytrideca-5,8-dienoylcarnitine. This reaction is catalyzed by carnitine O-palmitoyltransferase. This enzyme resides in the mitochondrial outer membrane. While this reaction takes place, the 3-hydroxytrideca-5,8-dienoylcarnitine is moved into the mitochondrial intermembrane space. Following the reaction, the newly synthesized acylcarnitine is transported into the mitochondrial matrix by a mitochondrial carnitine/acylcarnitine carrier protein found in the mitochondrial inner membrane. Once in the matrix, 3-hydroxytrideca-5,8-dienoylcarnitine can react with the carnitine O-palmitoyltransferase 2 enzyme found in the mitochondrial inner membrane to once again form 3-hydroxytrideca-5,8-dienoyl-CoA and L-carnitine. 3-Hydroxytrideca-5,8-dienoyl-CoA then enters into the mitochondrial beta-oxidation pathway to form aceytl-CoA. Acetyl-CoA can go on to enter the TCA cycle, or it can react with L-carnitine to form L-acetylcarnitine in a reaction catalyzed by Carnitine O-acetyltransferase. This reaction can occur in both directions, and L-acetylcarnitine and CoA can react to form acetyl-CoA and L-carnitine in certain circumstances. Finally, acetyl-CoA in the cytosol can be catalyzed by acetyl-CoA carboxylase 1 to form malonyl-CoA, which inhibits the action of carnitine O-palmitoyltransferase 1, thereby preventing 3-hydroxytrideca-5,8-dienoylcarnitine from forming and thereby preventing it from being transported into the mitochondria.

Reactions among these elements:
1. Malonyl-CoA => Acetyl-CoA + Carbon dioxide; catalysed by Malonyl-CoA decarboxylase, mitochondrial (MLYCD)
2. Acetyl-CoA + L-Carnitine <=> L-Acetylcarnitine + Coenzyme A; catalysed by Carnitine O-acetyltransferase (CRAT)
3. L-Acetylcarnitine + L-Carnitine => Acetyl-CoA + Coenzyme A; catalysed by Carnitine O-acetyltransferase (CRAT)
4. Acetyl-CoA => Malonyl-CoA; catalysed by Acetyl-CoA carboxylase 1 (ACACA)

Proteins:
Carnitine O-palmitoyltransferase 1, liver isoform (CPT1A, P50416); Long-chain fatty acid transport protein 1 (SLC27A1, Q6PCB7); Mitochondrial carnitine/acylcarnitine carrier protein (SLC25A20, O43772); Long-chain-fatty-acid--CoA ligase 1 (ACSL1, P33121); Acetyl-CoA carboxylase 1 (ACACA, Q13085); Malonyl-CoA decarboxylase, mitochondrial (MLYCD, O95822); Carnitine O-palmitoyltransferase 2, mitochondrial (CPT2, P23786); Carnitine O-acetyltransferase (CRAT, P43155); Transporter

Genes in the diagram:
SLC22A5

Compounds and other labels in the diagram:
Acetyl-CoA; Adenosine monophosphate; Adenosine triphosphate; Biotin; Carbon dioxide; Coenzyme A; Fatty Acids; L-Acetylcarnitine; L-Carnitine; Magnesium; Malonyl-CoA; Manganese; Pyrophosphate

References:
PMID 1607358, PMID 8584017, PMID 14702039, PMID 12189492, PMID 7892212